MET Receptor Activation

Organism: Sus scrofa
Source: Reactome R-SSC-6806942

Inferred computationally, by protein orthology, from the curated human pathway; names of forms and residue numbers follow that pathway's proteins.

Parent pathway: Signaling by MET

PMID: 20670691, 20015050, 7513258, 24823486, 16537482, 12464636, 15792801, 8208547, 15713485, 15301554, 23626807, 8302603, 1655790, 15167892, 21680714, 15218027

Steps in order:

(1) HPN heterodimer cleaves pro-HGF to form HGF dimer
H2O + HGF → HGF dimer
Location: extracellular region
Catalyst: HPN heterodimer [plasma membrane], serine-type endopeptidase activity (EC 3.4.21.-)
Negative regulators: SPINT1,2
Where:
  HGF dimer = complex of HGF(32-494), HGF(495-728)
  HPN heterodimer = complex of HPN(1-162), HPN(163-417)
  SPINT1,2 = any of SPINT1, SPINT2
PMID: 15792801, 1885621, 9346890, 1280830, 8346233, 15324701, 9045658
Followed by: step 3

(2) HGFAC cleaves pro-HGF to form HGF dimer
H2O + HGF → HGF dimer
Location: extracellular region
Catalyst: HGFAC dimer, serine-type endopeptidase activity (EC 3.4.21.-)
Negative regulators: SPINT1
Where:
  HGFAC dimer = complex of HGFAC(408-655), HGFAC(373-407)
PMID: 15713485
Followed by: step 3

(3) HGF dimer binds MET
MET [plasma membrane] + HGF dimer [extracellular region] → HGF dimer:MET [plasma membrane]
Negative regulators: Anti-MET MAbs:MET [plasma membrane]
Where:
  HGF dimer:MET = complex of MET, HGF dimer
  Anti-MET MAbs:MET = complex of Anti-MET MAbs, MET
  Anti-MET MAbs = any of MetMAb (HWT), LY-2875358 (DRIPL), ARGX-111 (C113802), SAIT301 (C119619)
PMID: 12726861, 8197126, 7651534, 15167892, 7854452, 9140397, 15218027, 7854453
Followed by: step 4

(4) MET receptor dimerizes
2 HGF dimer:MET → HGF:MET dimer
Location: plasma membrane
Where:
  HGF:MET dimer = complex of 2 HGF dimer:MET
PMID: 15301554, 15167892, 16537482
Followed by: step 5

(5) MET dimers autophosphorylate
8 ATP [cytosol] + HGF:MET dimer [plasma membrane] → 8 ADP [cytosol] + HGF:p-Y1234,Y1235,Y1349,Y1356-MET dimer [plasma membrane]
Catalyst: HGF:MET dimer [plasma membrane], protein tyrosine kinase activity (EC 2.7.10.2)
Negative regulators: HGF:MET dimer:TKIs [plasma membrane]
Where:
  HGF:p-Y1234,Y1235,Y1349,Y1356-MET dimer = complex of 2 HGF dimer:p-Y1234,Y1235,Y1349,Y1356-MET
  HGF dimer:p-Y1234,Y1235,Y1349,Y1356-MET = complex of HGF dimer, p-Y1234,Y1235,Y1349,Y1356-MET
  p-Y1234,Y1235,Y1349,Y1356-MET: with O4'-phospho-L-tyrosine at 1234, O4'-phospho-L-tyrosine at 1235, O4'-phospho-L-tyrosine at 1349, O4'-phospho-L-tyrosine at 1356
  HGF:MET dimer:TKIs = complex of 2 Anti-MET TKIs, HGF:MET dimer
  Anti-MET TKIs = any of AMG-337, BMS-777607, XL184, INC280, PF2341066, XL 880, MGCD-265, E-7050, MK-2461, PHA-665752, AZD-6094, SGX-523, SU11274, tepotinib, MP470, OMO-1, ARQ-197
  AMG-337 = AMG-337 [Guide to Pharmacology:8913]
  BMS-777607 = BMS-777607 [Guide to Pharmacology:7953]
  XL184 = cabozantinib [Guide to Pharmacology:5887]
  INC280 = capmatinib [Guide to Pharmacology:7904]
  PF2341066 = crizotinib [Guide to Pharmacology:4903]
  XL 880 = foretinib [Guide to Pharmacology:5679]
  MGCD-265 = glesatinib [Guide to Pharmacology:9133]
  E-7050 = golvatinib [Guide to Pharmacology:7956]
  MK-2461 = MK-2461 [Guide to Pharmacology:7962]
  PHA-665752 = PHA-665752 [Guide to Pharmacology:5700]
  AZD-6094 = savolitinib [Guide to Pharmacology:9918]
  SGX-523 = SGX-523 [Guide to Pharmacology:5709]
  SU11274 = SU11274 [Guide to Pharmacology:5057]
  tepotinib = tepotinib [Guide to Pharmacology:8293]
  MP470 = amuvatinib [Guide to Pharmacology:7932]
  OMO-1 = OMO-1 [Guide to Pharmacology:10507]
  ARQ-197 = tivantinib [Guide to Pharmacology:7948]
PMID: 8208547, 8302603, 7513258, 1655790, 7708691
Leads on, in another pathway, to: Activated MET binds GAB1 and GRB2 (in MET activates PI3K/AKT signaling); MET binds TNS3 (in MET interacts with TNS proteins); PTPN1 and PTPN2 dephosphorylate MET (in Negative regulation of MET activity); Activated MET recruits GRB2-1:SOS1 (in MET activates RAS signaling); MET binds TNS4 (in MET interacts with TNS proteins); MET binds SHC1-2 (in MET activates RAS signaling); Activated MET binds RANBP9 and SOS1 (in MET activates RAS signaling); STAT3 binds activated MET receptor (in MET activates STAT3); CBL binds MET (in Negative regulation of MET activity); MET binds RANBP10 (in MET activates RAS signaling); MUC20 binds MET and inhibits GRB2 binding (in MET activates RAS signaling); Activated MET binds GAB1 (in MET activates PI3K/AKT signaling)

Members (10): C113802, C119619, DRIPL, HGF, HGFAC, HPN, HWT, MET, SPINT1, SPINT2